MapMan bin: Redox homeostasis > glutathione-based redox regulation > glutathione degradation > gamma-glutamyl cyclotransferase
Species: Setaria viridis
Database: MapMan bin assignment (PLAZA 5.0)
Identifier: 10.3.2.1
Parent bin: Redox homeostasis > glutathione-based redox regulation > glutathione degradation

Genes assigned to this bin (2):
- LOC117865446 (gamma-glutamylcyclotransferase 2-3)
- LOC117841535 (gamma-glutamylcyclotransferase 2-2)
